One subsystem of AGORA2 Prevotella dentasini JCM 15908, a genome-scale metabolic model of Prevotella dentasini JCM 15908, version 2.01: 3 reactions and 4 genes.
Reactions are grouped by the subsystem they have in other AGORA2 strains.

1. Glutathione Peroxidase, EC 1.11.1.9
   2 Reduced glutathione + Hydrogen peroxide -> Oxidized glutathione + 2 H2O  (cytoplasm)
   Genes: JCM15908_RS01155
   MetaNetX MNXR2828

2. glutathione hydralase (periplasmic)
   Reduced glutathione + H2O -> L-cysteinylglycine + L-glutamate  (cytoplasm)

3. Alanyl Aminopeptidase (Cys-Gly), EC 3.4.11.1, 3.4.11.2, 3.4.11.23, 3.4.13.-, 3.4.13.18
   L-cysteinylglycine + H2O -> L-cysteine + Glycine  (cytoplasm)
   Genes: JCM15908_RS01305 or JCM15908_RS03605 or JCM15908_RS03030
   Rhea 28786; KEGG R00899; MetaNetX MNXR95828

Subsystem: Glutathione metabolism